Pathway: SNARE interactions in vesicular transport - Microplitis demolitor
KEGG pathway mdl04130
Organism: Microplitis demolitor (Eukaryotes > Animals > Insects > Hymenoptera)
Projected from a reference pathway through KEGG orthologs, so not all of it need apply to this organism.
Class: Genetic Information Processing > Folding, sorting and degradation

Interactions and regulation (reference wiring, genes placed by orthology):
* nSyb/Syb activates 103569821 [STX1A].
* 103568955 [VAMP4] activates 103569821 [STX1A].
* 103568955 [VAMP4] activates the complex of Syx16 + Vti1a/103568530 [VTI1].
* Ykt6 activates the complex of Vti1a/103568530 [VTI1] + Syx8 + Syx7.
* Bet1 activates the complex of Sec22 + Membrin + Syx5.
* Sec22 activates the complex of Sec20 + Use1 + Syx18.

Genes:
* 103569821: syntaxin-1A isoform X1 [K04560]
* Syx7 (103580527): syntaxin-7 [K08488]
* Syx16 (103569796): syntaxin-16 [K08489]
* Syx5 (103569247): syntaxin-5 [K08490]
* Syx17 (103575760): syntaxin-17 [K08491]
* Syx18 (103577165): syntaxin-18 [K08492]
* 103568530: vesicle transport through interaction with t-SNAREs homolog 1B [K08493]
* Vti1a (103580403): vesicle transport through interaction with t-SNAREs homolog 1A [K08493]
* Gos28 (103578020): Golgi SNAP receptor complex member 1 isoform X1 [K08495]
* Membrin (103573277): Golgi SNAP receptor complex member 2 [K08496]
* Sec20 (103569909): vesicle transport protein SEC20 [K08497]
* Syx8 (103579508): syntaxin-8 [K08501]
* Bet1 (103569460): BET1 homolog isoform X2 [K08504]
* Use1 (103577006): vesicle transport protein USE1 [K08507]
* Snap29 (103571849): synaptosomal-associated protein 29 [K08509]
* nSyb (103579993): vesicle-associated membrane protein 2 isoform X1 [K13504]
* Syb (103579994): vesicle-associated membrane protein 2 [K13504]
* 103568955: synaptobrevin homolog 1-like isoform X1 [K08513]
* Vamp7 (103572948): vesicle-associated membrane protein 7 [K08515]
* Ykt6 (103580980): synaptobrevin homolog YKT6 [K08516]
* Sec22 (103576914): vesicle-trafficking protein SEC22b-B [K08517]
